EMBL GEMs Belliella pelovolcani DSM 46698: Purine and Pyrimidine Biosynthesis
Organism: Belliella pelovolcani DSM 46698
23 reactions and 20 genes.
The model file names no subsystems; reactions are grouped by the subsystem or pathway that their identifiers have in BiGG, VMH, KEGG or MetaCyc, so a group may be only a fragment of its pathway.

1. Adenylosuccinate synthase (ADSS), EC 6.3.4.4
   L-Aspartate + GTP + IMP → N6-(1,2-Dicarboxyethyl)-AMP + GDP + 2 H+ + Phosphate  (cytosol)
   Genes: WP_076503130.1

2. Adenylsuccinate lyase (ADSL1r), EC 4.3.2.2
   N6-(1,2-Dicarboxyethyl)-AMP ⇌ AMP + Fumarate  (cytosol)
   Genes: WP_076498844.1

3. Adenylosuccinate lyase (ADSL2r), EC 4.3.2.2
   (S)-2-[5-Amino-1-(5-phospho-D-ribosyl)imidazole-4-carboxamido]succinate ⇌ 5-Amino-1-(5-Phospho-D-ribosyl)imidazole-4-carboxamide + Fumarate  (cytosol)
   Genes: WP_076498844.1

4. Phosphoribosylaminoimidazolecarboxamide formyltransferase (AICART), EC 2.1.2.3
   10-Formyltetrahydrofolate + 5-Amino-1-(5-Phospho-D-ribosyl)imidazole-4-carboxamide ⇌ 5-Formamido-1-(5-phospho-D-ribosyl)imidazole-4-carboxamide + 5,6,7,8-Tetrahydrofolate  (cytosol)
   Genes: WP_076500284.1

5. IMP cyclohydrolase (IMPC), EC 3.5.4.10
   H2O + IMP ⇌ 5-Formamido-1-(5-phospho-D-ribosyl)imidazole-4-carboxamide  (cytosol)
   Genes: WP_076500284.1

6. Phosphoribosylglycinamide formyltransferase (GARFT), EC 2.1.2.2
   10-Formyltetrahydrofolate + N1-(5-Phospho-D-ribosyl)glycinamide ⇌ N2-Formyl-N1-(5-phospho-D-ribosyl)glycinamide + H+ + 5,6,7,8-Tetrahydrofolate  (cytosol)
   Genes: WP_076500282.1

7. Phosphoribosylformylglycinamidine synthase (PRFGS), EC 6.3.5.3
   ATP + N2-Formyl-N1-(5-phospho-D-ribosyl)glycinamide + L-Glutamine + H2O → ADP + 2-(Formamido)-N1-(5-phospho-D-ribosyl)acetamidine + L-Glutamate + H+ + Phosphate  (cytosol)
   Genes: WP_076499091.1

8. Phosphoribosylaminoimidazole synthase (PRAIS), EC 6.3.3.1
   ATP + 2-(Formamido)-N1-(5-phospho-D-ribosyl)acetamidine → ADP + 5-amino-1-(5-phospho-D-ribosyl)imidazole + 2 H+ + Phosphate  (cytosol)
   Genes: WP_076498254.1

9. Aspartate carbamoyltransferase (ASPCT), EC 2.1.3.2
   L-Aspartate + Carbamoyl phosphate → N-Carbamoyl-L-aspartate + H+ + Phosphate  (cytosol)
   Genes: WP_076503014.1

10. Dihydroorotase (DHORTS), EC 3.5.2.3
   (S)-Dihydroorotate + H2O ⇌ N-Carbamoyl-L-aspartate + H+  (cytosol)
   Genes: WP_076497601.1 or WP_076502850.1

11. CTP synthase (glutamine) (CTPS2), EC 6.3.4.2
   ATP + L-Glutamine + H2O + UTP → ADP + CTP + L-Glutamate + 2 H+ + Phosphate  (cytosol)
   Genes: WP_076500931.1

12. Dihydoorotic acid dehydrogenase (quinone8) (DHORD2)
   (S)-Dihydroorotate + Ubiquinone-8 → Orotate + Ubiquinol-8  (cytosol)
   Genes: WP_076497345.1

13. Orotate phosphoribosyltransferase (ORPT), EC 2.4.2.10
   Orotidine 5'-phosphate + Diphosphate ⇌ Orotate + 5-Phospho-alpha-D-ribose 1-diphosphate  (cytosol)
   Genes: WP_076499062.1

14. Glutamine phosphoribosyldiphosphate amidotransferase (GLUPRT), EC 2.4.2.14
   L-Glutamine + H2O + 5-Phospho-alpha-D-ribose 1-diphosphate → L-Glutamate + Diphosphate + 5-Phospho-beta-D-ribosylamine  (cytosol)
   Genes: WP_076502364.1

15. Phosphoribosylglycinamide synthase (PRAGSr), EC 6.3.4.13
   ATP + Glycine + 5-Phospho-beta-D-ribosylamine ⇌ ADP + N1-(5-Phospho-D-ribosyl)glycinamide + H+ + Phosphate  (cytosol)
   Genes: WP_076498975.1

16. Dihydroorotic acid (menaquinone-8) (DHORD5)
   (S)-Dihydroorotate + Menaquinone 8 → Menaquinol 8 + Orotate  (cytosol)
   Genes: WP_076497345.1

17. Dihydoorotic acid dehydrogenase  irreversible (DHORDi), EC 1.3.99.11
   (S)-Dihydroorotate + O2 → Hydrogen peroxide + Orotate  (cytosol)
   Genes: WP_076497345.1

18. IMP dehydrogenase (IMPD), EC 1.1.1.205
   H2O + IMP + NAD+ → H+ + NADH + Xanthosine 5'-phosphate  (cytosol)
   Genes: WP_076498639.1 or WP_076498898.1

19. GMP synthase (GMPS), EC 6.3.5.2
   ATP + Ammonium + Xanthosine 5'-phosphate → AMP + GMP + 2 H+ + Diphosphate  (cytosol)
   Genes: WP_076502933.1

20. Guanylate kinase  GMPdATP (GK2), EC 2.7.4.8
   DATP + GMP ⇌ DADP + GDP  (cytosol)
   Genes: WP_076500092.1

21. GMP synthase (GMPS2), EC 6.3.5.2
   ATP + L-Glutamine + H2O + Xanthosine 5'-phosphate → AMP + L-Glutamate + GMP + 2 H+ + Diphosphate  (cytosol)
   Genes: WP_076502933.1

22. Orotidine-5'-phosphate decarboxylase (OMPDC), EC 4.1.1.23
   H+ + Orotidine 5'-phosphate → CO2 + UMP  (cytosol)
   Genes: WP_076497340.1

23. Phosphoribosylaminoimidazolesuccinocarboxamide synthase (PRASCSi), EC 6.3.2.6
   5-amino-1-(5-phospho-D-ribosyl)imidazole-4-carboxylate + L-Aspartate + ATP → (S)-2-[5-Amino-1-(5-phospho-D-ribosyl)imidazole-4-carboxamido]succinate + ADP + H+ + Phosphate  (cytosol)
   Genes: WP_076501616.1

Genes: WP_076498844.1, WP_076503130.1, WP_076500284.1, WP_076503014.1, WP_076500931.1, WP_076497345.1, WP_076497601.1, WP_076502850.1, WP_076500282.1, WP_076500092.1, WP_076502364.1, WP_076502933.1, WP_076498639.1, WP_076498898.1, WP_076497340.1, WP_076499062.1, WP_076498975.1, WP_076498254.1, WP_076501616.1, WP_076499091.1